Organism: Zoysia japonica ssp. nagirizaki
Source: MapMan bin assignment (PLAZA 5.0)

FtsZ prokaryotic-tubulin filaments (1):
Zjn_sc00069.1.g03460.1.am.mkhc

FtsZ ring placement (4):
Zjn_sc00184.1.g00080.1.am.mkhc, Zjn_sc00038.1.g00150.1.am.mk, Zjn_sc00055.1.g01350.1.sm.mk, Zjn_sc00041.1.g01970.1.sm.mkhc

Dynamin-like protein (1):
Zjn_sc00028.1.g01180.1.am.mkhc

ARC5-recruitment factor (4):
Zjn_sc00026.1.g00790.1.am.mk Zjn_sc00047.1.g01380.1.am.mk Zjn_sc00047.1.g01390.1.am.mkhc Zjn_sc00138.1.g00530.1.sm.mkhc

Regulatory protein (1):
Zjn_sc00066.1.g00010.1.sm.mkhc

Partitioning factor (2):
Zjn_sc00051.1.g00920.1.sm.mk, Zjn_sc00030.1.g02260.1.sm.mk

Thylakoid integrity regulatory factor (1):
Zjn_sc00025.1.g00480.1.am.mkhc

Peptidoglycan system (3):
Zjn_sc00044.1.g05340.1.sm.mk, Zjn_sc00054.1.g01160.1.sm.mkhc, Zjn_sc00102.1.g00600.1.sm.mkhc

MapMan bin: Cell cycle organisation > organelle division > plastid division
Identifier: 13.6.1
Parent bin: Cell cycle organisation > organelle division
Child terms with annotated genes: Cell cycle organisation > organelle division > plastid division > FtsZ prokaryotic-tubulin filaments (1); Cell cycle organisation > organelle division > plastid division > FtsZ ring placement (4); Cell cycle organisation > organelle division > plastid division > dynamin-like protein (ARC5) (1); Cell cycle organisation > organelle division > plastid division > ARC5-recruitment factor (PDV) (4); Cell cycle organisation > organelle division > plastid division > regulatory protein (GC1/SulA) (1); Cell cycle organisation > organelle division > plastid division > plastid-nucleoid partitioning factor (YLMG1) (2); Cell cycle organisation > organelle division > plastid division > thylakoid integrity regulatory factor (FZL) (1); Cell cycle organisation > organelle division > plastid division > peptidoglycan system (3)
